Organism: Nelumbo nucifera
Source: SacredlotusCyc enzyme list, placed on PMN pathways by enzyme name (computationally predicted pathway/genome database)

Reactions in order:
1. 5-phospho-α-D-ribose 1-diphosphate + L-glutamine + H2O => 5-phospho-β-D-ribosylamine + diphosphate + L-glutamate (EC 2.4.2.14)
   enzyme: amidophosphoribosyltransferase, encoded by LOC104611486, LOC104590411
2. 5-phospho-β-D-ribosylamine + ATP + glycine => H+ + ADP + phosphate + N1-(5-phospho-β-D-ribosyl)glycinamide (EC 6.3.4.13)
   no enzyme is linked to this step in the database
3. an N10-formyltetrahydrofolate + N1-(5-phospho-β-D-ribosyl)glycinamide => a tetrahydrofolate + N2-formyl-N1-(5-phospho-β-D-ribosyl)glycinamide + H+ (EC 2.1.2.2)
   enzyme: phosphoribosylglycinamide formyltransferase, encoded by LOC104594138
4. ATP + N2-formyl-N1-(5-phospho-β-D-ribosyl)glycinamide + L-glutamine + H2O => H+ + L-glutamate + ADP + phosphate + 2-(formamido)-N1-(5-phospho-β-D-ribosyl)acetamidine (EC 6.3.5.3)
   enzyme: phosphoribosylformylglycinamide synthetase, encoded by LOC104586958
5. ATP + 2-(formamido)-N1-(5-phospho-β-D-ribosyl)acetamidine => H+ + ADP + phosphate + 5-amino-1-(5-phospho-β-D-ribosyl)imidazole (EC 6.3.3.1)
   enzyme: phosphoribosylformylglycinamide cyclo-ligase, encoded by LOC104598835

Genes (5): LOC104611486, LOC104590411, LOC104594138, LOC104586958, LOC104598835

This is the pathway 5-aminoimidazole ribonucleotide biosynthesis I

Identifier: PWY-6121
Pathway class: 5-Aminoimidazole Ribonucleotide Biosynthesis
Part of: superpathway of purine nucleotides de novo biosynthesis I
Linked pathways: glycine -> glycine biosynthesis I; 5-amino-1-(5-phospho-β-D-ribosyl)imidazole -> inosine-5'-phosphate biosynthesis I
Evidence in the reference record: experimental

Summary (from the reference record of this pathway):
5-amino-1-(5-phospho-β-D-ribosyl)imidazole (AIR) is a key intermediate in the biosynthesis of purine nocleotides and thiamine. It is synthesized from 5-phospho-α-D-ribose 1-diphosphate (PRPP) in 5 steps, catalyzed by the enzymes amidophosphoribosyl transferase, phosphoribosylamine-glycine ligase, phosphoribosylglycinamide formyltransferase, phosphoribosylformylglycinamide synthetase and phosphoribosylformylglycinamide cyclo-ligase. The pathway is highly conserved among organisms, but its regulation and the organization of the genes encoding the enzymes vary. Regulation of the pathway has been well studied in microbes such as Escherichia coli, Bacillus subtilis and Saccharomyces cerevisiae, but little is known about its regulation in higher eukaryotes [PMID 8938402]. Some organisms, such as the mycoplasmas, do not biosynthesize purine and pyrimidine bases de novo and must rely on salvage pathways [PMID 11737647].
